S-adenosylmethioninamine biosynthesis in Alicyclobacillus tolerans

Class: Amine and polyamine biosynthesis. Proteins placed by automatic annotation (unreviewed entries).

Sub-pathway: S-adenosylmethioninamine from S-adenosyl-L-methionine
Step 1 of 1: adenosylmethionine decarboxylase (EC 4.1.1.50). Genes: speH (SAMN05443507_12249, A0A1M6V982)
  S-adenosyl-L-methionine + H(+) = S-adenosyl 3-(methylsulfanyl)propylamine + CO2 [RHEA:15981]
